Quorum sensing - Microcaldota archaeon
KEGG pathway marv02024
Organism: Microcaldota archaeon (Prokaryotes > Archaea > Microcaldota > unclassified Microcaldota)
Derived from the reference map by orthology, which does not show that the pathway is active here.
Only part of this genome's gene assignments is listed here.
Class: Cellular Processes > Cellular community - prokaryotes

[Genes]
ARM1_0462: preprotein translocase subunit SecY [K03076]
ARM1_0264: signal recognition particle subunit SRP54 [K03106; EC 3.6.5.4]
ARM1_0032: fused signal recognition particle receptor [K03110]
